Glyoxylate Metabolism in Streptomyces canus DSM 40275
Subsystem of EMBL GEMs Streptomyces canus DSM 40275, a genome-scale metabolic model of Streptomyces canus DSM 40275. It holds 5 reactions and 5 genes.
The model file names no subsystems; reactions are grouped by the subsystem or pathway that their identifiers have in BiGG, VMH, KEGG or MetaCyc, so a group may be only a fragment of its pathway.

- 2 Glyoxylate + H+ => 2-Hydroxy-3-oxopropanoate + CO2 in the cytosol. Glyoxalate carboligase (EC 4.1.1.47), encoded by WP_062036626.1.
- ATP + (R)-Glycerate => 3-Phospho-D-glycerate + ADP + H+ in the cytosol. Glycerate kinase (EC 2.7.1.31), encoded by WP_062037259.1.
- Glyoxylate + H+ + NADH => Glycolate + NAD+ in the cytosol. Glycolate dehydrogenase (NAD) (EC 1.1.1.79), encoded by WP_062039559.1 or WP_062045761.1 or WP_062046465.1.
- Glyoxylate + H+ + NADPH => Glycolate + NADP+ in the cytosol. Glycolate dehydrogenase (NADP) (EC 1.1.1.79), encoded by WP_062039559.1 or WP_062045761.1.
- ATP + CoA + Oxalate => AMP + Oxalyl-CoA + Diphosphate in the cytosol. OXACOAL (EC 6.2.1.8), no gene assigned.

Genes: WP_062036626.1, WP_062037259.1, WP_062039559.1, WP_062045761.1, WP_062046465.1